# Phenylalanine, tyrosine and tryptophan biosynthesis - Kozakia baliensis
KEGG pathway kba00400
Organism: Kozakia baliensis (Prokaryotes > Bacteria > Alphaproteobacteria > Kozakia)
Projected from a reference pathway through KEGG orthologs, so not all of it need apply to this organism.
Class: Metabolism > Amino acid metabolism

[Shikimate pathway, phosphoenolpyruvate + erythrose-4P => chorismate (module M00022, complete in this genome)]
(1) Phosphoenolpyruvate + D-Erythrose 4-phosphate => 2-Dehydro-3-deoxy-D-arabino-heptonate 7-phosphate. Phosphoenolpyruvate + D-Erythrose 4-phosphate + H2O <=> 2-Dehydro-3-deoxy-D-arabino-heptonate 7-phosphate + Orthophosphate (R01826, EC 2.5.1.54). Catalysed by 3-deoxy-7-phosphoheptulonate synthase: A0U89_09220.
(2) 2-Dehydro-3-deoxy-D-arabino-heptonate 7-phosphate => 3-Dehydroquinate. 2-Dehydro-3-deoxy-D-arabino-heptonate 7-phosphate <=> 3-Dehydroquinate + Orthophosphate (R03083, EC 4.2.3.4). Catalysed by shikimate kinase / 3-dehydroquinate synthase: A0U89_03225.
(3) 3-Dehydroquinate <=> 3-Dehydroshikimate. 3-Dehydroquinate <=> 3-Dehydroshikimate + H2O (R03084, EC 4.2.1.10). Catalysed by 3-dehydroquinate dehydratase II: A0U89_02410.
(4) 3-Dehydroshikimate <=> Shikimate. Shikimate + NADP+ <=> 3-Dehydroshikimate + NADPH + H+ (R02413, EC 1.1.1.25). Catalysed by shikimate dehydrogenase: A0U89_04245.
(5) Shikimate => Shikimate 3-phosphate. ATP + Shikimate <=> ADP + Shikimate 3-phosphate (R02412, EC 2.7.1.71). Catalysed by shikimate kinase / 3-dehydroquinate synthase: A0U89_03225.
(6) Shikimate 3-phosphate <=> 5-O-(1-Carboxyvinyl)-3-phosphoshikimate. Phosphoenolpyruvate + Shikimate 3-phosphate <=> Orthophosphate + 5-O-(1-Carboxyvinyl)-3-phosphoshikimate (R03460, EC 2.5.1.19). Catalysed by 3-phosphoshikimate 1-carboxyvinyltransferase: A0U89_02705.
(7) 5-O-(1-Carboxyvinyl)-3-phosphoshikimate => Chorismate. 5-O-(1-Carboxyvinyl)-3-phosphoshikimate <=> Chorismate + Orthophosphate (R01714, EC 4.2.3.5). Catalysed by chorismate synthase: A0U89_04405.

[Tryptophan biosynthesis, chorismate => tryptophan (module M00023, complete in this genome)]
(1) Chorismate => Anthranilate. Chorismate + Ammonia <=> Anthranilate + Pyruvate + H2O (R00985, EC 4.1.3.27). Catalysed by anthranilate synthase component I: A0U89_06640; anthranilate synthase component II: A0U89_06645. Alternatively: Chorismate + L-Glutamine <=> Anthranilate + Pyruvate + L-Glutamate (R00986, EC 4.1.3.27). Catalysed by anthranilate synthase component I: A0U89_06640; anthranilate synthase component II: A0U89_06645.
(2) Anthranilate <=> N-(5-Phospho-D-ribosyl)anthranilate. N-(5-Phospho-D-ribosyl)anthranilate + Diphosphate <=> Anthranilate + 5-Phospho-alpha-D-ribose 1-diphosphate (R01073, EC 2.4.2.18). Catalysed by anthranilate phosphoribosyltransferase: A0U89_06650.
(3) N-(5-Phospho-D-ribosyl)anthranilate <=> 1-(2-Carboxyphenylamino)-1-deoxy-D-ribulose 5-phosphate (R03509, EC 5.3.1.24). Catalysed by phosphoribosylanthranilate isomerase: A0U89_01695.
(4) 1-(2-Carboxyphenylamino)-1-deoxy-D-ribulose 5-phosphate <=> Indoleglycerol phosphate. 1-(2-Carboxyphenylamino)-1-deoxy-D-ribulose 5-phosphate <=> Indoleglycerol phosphate + CO2 + H2O (R03508, EC 4.1.1.48). Catalysed by indole-3-glycerol phosphate synthase: A0U89_06655.
(5) Indoleglycerol phosphate <=> L-Tryptophan. L-Serine + Indoleglycerol phosphate <=> L-Tryptophan + D-Glyceraldehyde 3-phosphate + H2O (R02722, EC 4.2.1.20). Catalysed by tryptophan synthase alpha chain: trpA (A0U89_13575); tryptophan synthase beta chain: A0U89_13580.

[Phenylalanine biosynthesis, chorismate => phenylpyruvate => phenylalanine (module M00024, partly present)]
(1) Chorismate <=> Prephenate (R01715, EC 5.4.99.5). Catalysed by chorismate mutase: A0U89_04465.
(2) Prephenate => Phenylpyruvate. Prephenate <=> Phenylpyruvate + H2O + CO2 (R01373, EC 4.2.1.51). Catalysed by prephenate dehydratase: A0U89_07775.
(3) Phenylpyruvate <=> L-Phenylalanine. L-Phenylalanine + 2-Oxoglutarate <=> Phenylpyruvate + L-Glutamate (R00694, EC 2.6.1.1, 2.6.1.9). Catalysed by aspartate aminotransferase: A0U89_08475, A0U89_08480; histidinol-phosphate aminotransferase: A0U89_01815, A0U89_03115.

[Further reactions]
Prephenate <=> 3-(4-Hydroxyphenyl)pyruvate. Prephenate + NAD+ <=> 3-(4-Hydroxyphenyl)pyruvate + CO2 + NADH + H+ (R01728, EC 1.3.1.12). Catalysed by cyclohexadieny/prephenate dehydrogenase: A0U89_01780.
3-(4-Hydroxyphenyl)pyruvate <=> L-Tyrosine. L-Tyrosine + 2-Oxoglutarate <=> 3-(4-Hydroxyphenyl)pyruvate + L-Glutamate (R00734, EC 2.6.1.1, 2.6.1.9). Catalysed by aspartate aminotransferase: A0U89_08475, A0U89_08480; histidinol-phosphate aminotransferase: A0U89_01815, A0U89_03115.
L-Arogenate => L-Tyrosine. L-Arogenate + NAD+ <=> L-Tyrosine + CO2 + NADH + H+ (R00732, EC 1.3.1.43). Catalysed by cyclohexadieny/prephenate dehydrogenase: A0U89_01780.
L-Arogenate => L-Phenylalanine. L-Arogenate <=> L-Phenylalanine + H2O + CO2 (R00691, EC 4.2.1.51). Catalysed by prephenate dehydratase: A0U89_07775.
Indoleglycerol phosphate <=> Indole. Indoleglycerol phosphate <=> Indole + D-Glyceraldehyde 3-phosphate (R02340, EC 4.2.1.20). Catalysed by tryptophan synthase alpha chain: trpA; tryptophan synthase beta chain: A0U89_13580.
Indole => L-Tryptophan. L-Serine + Indole <=> L-Tryptophan + H2O (R00674, EC 4.2.1.20). Catalysed by tryptophan synthase alpha chain: trpA; tryptophan synthase beta chain: A0U89_13580.

[Compounds on the reference map, across all species]
Phosphoenolpyruvate; L-Tryptophan; L-Phenylalanine; L-Tyrosine; Anthranilate; 5-Phospho-alpha-D-ribose 1-diphosphate; Phenylpyruvate; 3,4-Dihydroxybenzoate; Chorismate; Prephenate; D-Erythrose 4-phosphate; Quinate; D-Fructose 1,6-bisphosphate; L-Aspartate 4-semialdehyde; Indole; Shikimate; 3-Hydroxybenzoate; L-Arogenate; 3-Dehydroquinate; D-Fructose 1-phosphate; 3-(4-Hydroxyphenyl)pyruvate; 5-O-(1-Carboxyvinyl)-3-phosphoshikimate; 1-(2-Carboxyphenylamino)-1-deoxy-D-ribulose 5-phosphate; 3-Dehydroshikimate; Shikimate 3-phosphate; Indoleglycerol phosphate; N-(5-Phospho-D-ribosyl)anthranilate; 2-Dehydro-3-deoxy-D-arabino-heptonate 7-phosphate; 6-Deoxy-5-ketofructose 1-phosphate; 2-Amino-3,7-dideoxy-D-threo-hept-6-ulosonic acid; L-Homophenylalanine; 2-Oxo-4-phenylbutyric acid; 2-Benzylmalic acid; 3-Benzylmalic acid; (4R,5R)-4,5-Dihydroxycyclohexa-1(6),2-diene-1-carboxylate

[Modules complete in this genome]
Shikimate pathway, phosphoenolpyruvate + erythrose-4P => chorismate (M00022)
Tryptophan biosynthesis, chorismate => tryptophan (M00023)

[Related pathways]
Glycolysis / Gluconeogenesis; Pentose phosphate pathway; Ubiquinone and other terpenoid-quinone biosynthesis; Tyrosine metabolism; Phenylalanine metabolism; Benzoate degradation; Tryptophan metabolism; Carbon fixation by Calvin cycle; Folate biosynthesis
